One subsystem of Lelliottia_amnigena_S31_bc31__testmultiplegenomes_RAST_fbamodel_SEED_model (TheMEMOLab/SalmonMicrobialGenomeAtlas_SMGA), a genome-scale metabolic model of Lelliottia amnigena: 9 reactions and 12 genes.
The model file names no subsystems; reactions are grouped by the subsystem or pathway that their identifiers have in BiGG, VMH, KEGG or MetaCyc, so a group may be only a fragment of its pathway.

reaction | equation | compartment | EC | gene rule | PMID
ATP:4-amino-5-hydroxymethyl-2-methylpyrimidine 5-phosphotransferase | ATP + Toxopyrimidine -> ADP + H+ + 4-Amino-5-phosphomethyl-2-methylpyrimidine | cytosol_0 | 2.7.1.49 | Lelliottia_amnigena_S31_bc31__testmultiplegenomes.RAST.CDS.7273 | -
ATP:4-amino-2-methyl-5-phosphomethylpyrimidine phosphotransferase | ATP + H+ + 4-Amino-5-phosphomethyl-2-methylpyrimidine -> ADP + 4-Amino-2-methyl-5-diphosphomethylpyrimidine | cytosol_0 | 2.7.4.7 | Lelliottia_amnigena_S31_bc31__testmultiplegenomes.RAST.CDS.7273 | -
2 methyl 4 amino 5 hydroxymethylpyrimidine diphosphate 4 methyl 5 2 phosphoethyl thiazole 2 methyl 4 aminopyridine 5 methenyltransferase | 4-Methyl-5--2-phosphoethyl-thiazole + 4-Amino-2-methyl-5-diphosphomethylpyrimidine -> PPi + Thiamine phosphate | cytosol_0 | 2.5.1.3 | Lelliottia_amnigena_S31_bc31__testmultiplegenomes.RAST.CDS.1765 | -
ATP:thiamin-phosphate phosphotransferase | ATP + H+ + Thiamine phosphate -> ADP + TPP | cytosol_0 | 2.7.4.16 | Lelliottia_amnigena_S31_bc31__testmultiplegenomes.RAST.CDS.630 | -
thiamine phosphate diphosphorylase | 2 H+ + 4-Amino-2-methyl-5-diphosphomethylpyrimidine + 2-(2-Carboxy-4-methylthiazol-5-yl)ethyl phosphate -> CO2 + PPi + Thiamine phosphate | cytosol_0 | 2.5.1.3 | Lelliottia_amnigena_S31_bc31__testmultiplegenomes.RAST.CDS.1765 | -
thiC gene name | S-Adenosyl-L-methionine + AIR <-> Formate + L-Methionine + H+ + CO + 4-Amino-5-phosphomethyl-2-methylpyrimidine + 5'-Deoxyadenosine | cytosol_0 | 4.1.99.17 | Lelliottia_amnigena_S31_bc31__testmultiplegenomes.RAST.CDS.1764 or Lelliottia_amnigena_S31_bc31__testmultiplegenomes.RAST.CDS.1763 or Lelliottia_amnigena_S31_bc31__testmultiplegenomes.RAST.CDS.1761 or Lelliottia_amnigena_S31_bc31__testmultiplegenomes.RAST.CDS.1762 | -
1-Deoxy-D-xylulose-5-phosphate pyruvate-lyase (carboxylating) | Pyruvate + H+ + Glyceraldehyde3-phosphate -> CO2 + 1-deoxy-D-xylulose5-phosphate | cytosol_0 | 2.2.1.7 | Lelliottia_amnigena_S31_bc31__testmultiplegenomes.RAST.CDS.626 or Lelliottia_amnigena_S31_bc31__testmultiplegenomes.RAST.CDS.628 or Lelliottia_amnigena_S31_bc31__testmultiplegenomes.RAST.CDS.627 | -
ATP:4-methyl-5-(2-hydroxyethyl)-thiazole 2-phosphotransferase | ATP + 4-Methyl-5--2-hydroxyethyl-thiazole -> ADP + H+ + 4-Methyl-5--2-phosphoethyl-thiazole | cytosol_0 | 2.7.1.50 | Lelliottia_amnigena_S31_bc31__testmultiplegenomes.RAST.CDS.7272 | -
ATP:thiamine phosphotransferase | ATP + Thiamin -> ADP + H+ + Thiamine phosphate | cytosol_0 | 2.7.1.89 | Lelliottia_amnigena_S31_bc31__testmultiplegenomes.RAST.CDS.4345 | -

Genes: Lelliottia_amnigena_S31_bc31__testmultiplegenomes.RAST.CDS.1765, Lelliottia_amnigena_S31_bc31__testmultiplegenomes.RAST.CDS.7273, Lelliottia_amnigena_S31_bc31__testmultiplegenomes.RAST.CDS.626, Lelliottia_amnigena_S31_bc31__testmultiplegenomes.RAST.CDS.628, Lelliottia_amnigena_S31_bc31__testmultiplegenomes.RAST.CDS.627, Lelliottia_amnigena_S31_bc31__testmultiplegenomes.RAST.CDS.7272, Lelliottia_amnigena_S31_bc31__testmultiplegenomes.RAST.CDS.630, Lelliottia_amnigena_S31_bc31__testmultiplegenomes.RAST.CDS.4345, Lelliottia_amnigena_S31_bc31__testmultiplegenomes.RAST.CDS.1764, Lelliottia_amnigena_S31_bc31__testmultiplegenomes.RAST.CDS.1763, Lelliottia_amnigena_S31_bc31__testmultiplegenomes.RAST.CDS.1761, Lelliottia_amnigena_S31_bc31__testmultiplegenomes.RAST.CDS.1762

Subsystem: Thiamine metabolism